Heme O biosynthesis in Hanamia caeni

Class: Porphyrin-containing compound metabolism. Proteins placed by automatic annotation (unreviewed entries).

Sub-pathway: heme O from protoheme
Step 1 of 1: heme o synthase (EC 2.5.1.141). Genes: ctaB (EFY79_19180, A0A3M9N7M0)
  heme b + (2E,6E)-farnesyl diphosphate + H2O = Fe(II)-heme o + diphosphate [RHEA:28070]
